Selenocysteinyl-tRNA(Sec) biosynthesis in Methylobacterium tarhaniae

Class: Aminoacyl-tRNA biosynthesis. Proteins placed by automatic annotation (unreviewed entries).

Sub-pathway: L-seryl-tRNA(Sec) from L-serine and tRNA(Sec)
Step 1 of 1: serine--tRNA ligase (EC 6.1.1.11). Genes: serS (VQ03_27035, A0A0J6SCM7)
  tRNA(Sec) + L-serine + ATP = L-seryl-tRNA(Sec) + AMP + diphosphate + H(+) [RHEA:42580]
  tRNA(Ser) + L-serine + ATP = L-seryl-tRNA(Ser) + AMP + diphosphate + H(+) [RHEA:12292]
